Organism: Austwickia chelonae LK16-18, genome GCF_003391095.1 (Actinomycetota); 1 of 7 orthologous groups of one pathway present.

- DotG, Type IVB secretion/DNA transfer system protein DotG/IcmE, contains pentapeptide repeats (COG1357): DX923_RS08535 (WP_240322566.1, 248 aa)
Not found in this genome: DotC (COG6034), DotD (COG6035), DotE (COG6036), DotF (COG6037), DotH (COG6038), DotN (COG6039)

Pathway or system: Type IVB secretion/DNA transfer system.
